Lipid IV(A) biosynthesis in Flavobacterium magnum

Class: Glycolipid biosynthesis. Proteins placed by automatic annotation (unreviewed entries).

Sub-pathway: lipid IV(A) from (3R)-3-hydroxytetradecanoyl-[acyl-carrier-protein] and UDP-N-acetyl-alpha-D-glucosamine
Step 2 of 6: UDP-3-O-acyl-N-acetylglucosamine deacetylase (EC 3.5.1.108); 3-hydroxyacyl-[acyl-carrier-protein] dehydratase (EC 4.2.1.59). Genes: lpxC (HYN48_10890, A0A2S0RFL1)
  a UDP-3-O-[(3R)-3-hydroxyacyl]-N-acetyl-alpha-D-glucosamine + H2O = a UDP-3-O-[(3R)-3-hydroxyacyl]-alpha-D-glucosamine + acetate [RHEA:67816]
  a (3R)-hydroxyacyl-[ACP] = a (2E)-enoyl-[ACP] + H2O [RHEA:13097]
Step 6 of 6: tetraacyldisaccharide 4'-kinase (EC 2.7.1.130). Genes: lpxK (HYN48_07090, A0A2S0RFK1)
  a lipid A disaccharide + ATP = a lipid IVA + ADP + H(+) [RHEA:67840]
